L-lysine biosynthesis via DAP pathway in Paracoccus shanxieyensis

Class: Amino-acid biosynthesis. Proteins placed by automatic annotation (unreviewed entries).

Sub-pathway: (S)-tetrahydrodipicolinate from L-aspartate
Step 1 of 4: aspartate kinase (EC 2.7.2.4). Genes: GL284_12245 (A0A6L6IX04)
  L-aspartate + ATP = 4-phospho-L-aspartate + ADP [RHEA:23776]
Step 2 of 4: aspartate-semialdehyde dehydrogenase (EC 1.2.1.11). Genes: asd (GL284_13300, A0A6L6IXI9)
  L-aspartate 4-semialdehyde + phosphate + NADP(+) = 4-phospho-L-aspartate + NADPH + H(+) [RHEA:24284]
Step 3 of 4: 4-hydroxy-tetrahydrodipicolinate synthase (EC 4.3.3.7). Genes: dapA (GL284_02345, A0A6L6IXL0)
  L-aspartate 4-semialdehyde + pyruvate = (2S,4S)-4-hydroxy-2,3,4,5-tetrahydrodipicolinate + H2O + H(+) [RHEA:34171]
Step 4 of 4: 4-hydroxy-tetrahydrodipicolinate reductase (EC 1.17.1.8). Genes: dapB (GL284_13200, A0A6L6IXH3)
  (S)-2,3,4,5-tetrahydrodipicolinate + NAD(+) + H2O = (2S,4S)-4-hydroxy-2,3,4,5-tetrahydrodipicolinate + NADH + H(+) [RHEA:35323]
  (S)-2,3,4,5-tetrahydrodipicolinate + NADP(+) + H2O = (2S,4S)-4-hydroxy-2,3,4,5-tetrahydrodipicolinate + NADPH + H(+) [RHEA:35331]

Sub-pathway: LL-2,6-diaminopimelate from (S)-tetrahydrodipicolinate (succinylase route)
Step 1 of 3: 2,3,4,5-tetrahydropyridine-2,6-dicarboxylate N-succinyltransferase (EC 2.3.1.117). Genes: dapD (GL284_01415, A0A6L6IRX8)
  (S)-2,3,4,5-tetrahydrodipicolinate + succinyl-CoA + H2O = (S)-2-succinylamino-6-oxoheptanedioate + CoA [RHEA:17325]
Step 3 of 3: succinyl-diaminopimelate desuccinylase (EC 3.5.1.18). Genes: dapE (GL284_15640, A0A6L6J4Q9)
  N-succinyl-(2S,6S)-2,6-diaminopimelate + H2O = (2S,6S)-2,6-diaminopimelate + succinate [RHEA:22608]

Sub-pathway: DL-2,6-diaminopimelate from LL-2,6-diaminopimelate
Step 1 of 1: diaminopimelate epimerase (EC 5.1.1.7). Genes: dapF (GL284_00695, A0A6L6ITV3)
  (2S,6S)-2,6-diaminopimelate = meso-2,6-diaminopimelate [RHEA:15393]

Sub-pathway: L-lysine from DL-2,6-diaminopimelate
Step 1 of 1: diaminopimelate decarboxylase (EC 4.1.1.20). Genes: lysA (GL284_03450, A0A6L6IT22)
  meso-2,6-diaminopimelate + H(+) = L-lysine + CO2 [RHEA:15101]
